superpathway of pyrimidine ribonucleosides salvage

Organism: Olea europaea var. sylvestris
Source: Oeuropaea_sylvestrisCyc enzyme list, placed on PMN pathways by enzyme name (computationally predicted pathway/genome database)

Identifier: PWY-7196
Pathway class: Pyrimidine Nucleotide Salvage
Sub-pathways: CMP phosphorylation; UTP and CTP de novo biosynthesis; pyrimidine nucleobases salvage I; pyrimidine ribonucleosides salvage I; pyrimidine ribonucleosides salvage II
Linked pathways: cytidine -> transport
Evidence in the reference record: computational

Summary (from the reference record of this pathway):
General Background The essential ribonucleoside triphosphates (UTP and CTP) can be synthesized either de novo (see superpathway of pyrimidine ribonucleotides de novo biosynthesis) or by utilizing free pyrimidine bases (uracil and cytosine) or their nucleosides (uridine and cytidine) by importing them from the environment. Both free bases and nucleosides can be imported into the cell by specialized transporters [PMID 8982282, 22616996, 22857534]. On the other hand, nucleotides (which are phosphorylated) can not be imported due to their negative charge, and thus can not be salvaged from the environment. Salvage is very important for many types of organisms and cells. Studies with the plant Arabidopsis thaliana showed that uracil salvage is necessary for early development [PMID 19563437] and that uridine salvage plays a crucial role in photoassimilate allocation and partioning [PMID 21828290]. The inability to salvage uracil caused a light-dependent dramatic pale-green to albino phenotype, dwarfism and the inability to produce viable progeny in loss-of-function mutants [PMID 19563437]. In mammals it is generally accepted that only the liver and kidney maintain de novo pyrimidine and purine synthesis, and supply other tissues and organs, including the brain, with pyrimidine nucleosides (mainly uridine) and purine nucleosides and bases for nucleotide synthesis [PMID 11782482, 15772079, 16769123]. Any of the pyrimidine bases and pyrimidine nucleosides can in theory serve as a total source of pyrimidine for ribonucleoside triphosphates biosynthesis (and subsequently for deoxyribonucleoside triphosphates synthesis). It is well documented that yeast prefer to salvage nucleobases, while animals prefer the salvage of nucleosides. About This Pathway This superpathway combines multiple routes in which some organisms (including bacteria, yeast and plants) can salvage the pyrimidine ribonucleosides cytidine and uridine and convert them to the ribonucleotide UMP, which can serve as a precursor for the synthesis of all other pyrimidine nucleotides. Since most of the salvage enzymes have higher activity with uridine, most of the available cytidine is coverted to uridine by cytidine deaminase, EC 3.5.4.5, cytidine deaminase. Uridine is then converted to UMP in one of two routes. In the first route, this transformation is achieved in a single step by the enzyme uridine kinase (EC 2.7.1.48). In most organisms this enzyme is also active with cytidine, and thus can form CMP as well (although this has not been shown yet for the plant enzymes). In the second route, uridine is first hydrolyzed to the nucleobase uracil by uridine nucleosidase (EC 3.2.2.3), and the nucleobase is phosphoribosylated to UMP by the enzyme uracil phosphoribosyltransferase (EC 2.4.2.9). Mammals have not been included in this superpathway, since they do not have the enzyme uridine nucleosidase and thus can not convert uridine to uracil. They do utilize a nucleoside kinase-based pathway (see pyrimidine nucleobases salvage I).

Reactions in order:
[pyrimidine ribonucleosides salvage II]
1. H+ + H2O + cytidine => uridine + ammonium (EC 3.5.4.5; CYTIDEAM2-RXN)
   enzyme: cytidine deaminase, encoded by Oeu034043.1, Oeu006976.1
2. uridine + H2O => D-ribofuranose + uracil (EC 3.2.2.3; URIDINE-NUCLEOSIDASE-RXN)
   enzyme: uridine nucleosidase, encoded by Oeu014906.1, Oeu047190.1
[pyrimidine nucleobases salvage I]
3. 5-phospho-α-D-ribose 1-diphosphate + uracil => diphosphate + UMP (EC 2.4.2.9; URACIL-PRIBOSYLTRANS-RXN)
   enzyme: uracil phosphoribosyltransferase, encoded by Oeu019697.2, Oeu025018.1, Oeu011961.1, Oeu001404.1, Oeu059170.1, Oeu023583.1, Oeu058776.2, Oeu006945.1
[pyrimidine ribonucleosides salvage I]
4. uridine + ATP => H+ + UMP + ADP (EC 2.7.1.48; URIDINEKIN-RXN)
   enzyme: uridine kinase, encoded by Oeu019697.2, Oeu025018.1, Oeu011961.1, Oeu018173.1, Oeu058040.1, Oeu059170.1, Oeu024134.1, Oeu063607.3, Oeu023583.1, Oeu058776.2, Oeu006945.1
   follows step 1
5. cytidine + ATP => CMP + ADP + H+ (EC 2.7.1.48, 2.7.1.213; CYTIKIN-RXN)
   no enzyme is linked to this step in the database
[UTP and CTP de novo biosynthesis]
6. ATP + UMP => ADP + UDP (EC 2.7.4.22, 2.7.4.14; RXN-12002)
   enzyme: UMP kinase, encoded by Oeu042719.1, Oeu028184.1, Oeu030476.1, Oeu039842.1, Oeu024968.1, Oeu021710.2, Oeu002896.3, Oeu034857.1
7. ATP + UDP => ADP + UTP (EC 2.7.4.6; UDPKIN-RXN)
   no enzyme is linked to this step in the database
8. ATP + UTP + L-glutamine + H2O => 2 H+ + ADP + phosphate + CTP + L-glutamate (EC 6.3.4.2; CTPSYN-RXN)
   enzyme: CTP synthetase, encoded by Oeu005611.1, Oeu008738.1, Oeu006466.1, Oeu046911.2
[CMP phosphorylation]
9. ATP + CMP <=> ADP + CDP (EC 2.7.4.14, 2.7.4.25; RXN-11832)
   enzyme: CMP kinase, encoded by Oeu028184.1, Oeu024968.1, Oeu021710.2, Oeu002896.3, Oeu034857.1
10. ATP + CDP => ADP + CTP (EC 2.7.4.6; CDPKIN-RXN)
   no enzyme is linked to this step in the database

Genes (28): Oeu034043.1, Oeu006976.1, Oeu014906.1, Oeu047190.1, Oeu019697.2, Oeu025018.1, Oeu011961.1, Oeu001404.1, Oeu059170.1, Oeu023583.1, Oeu058776.2, Oeu006945.1, Oeu018173.1, Oeu058040.1, Oeu024134.1, Oeu063607.3, Oeu042719.1, Oeu028184.1, Oeu030476.1, Oeu039842.1, Oeu024968.1, Oeu021710.2, Oeu002896.3, Oeu034857.1, Oeu005611.1, Oeu008738.1, Oeu006466.1, Oeu046911.2
